Protein translocation > mitochondrion > inner mitochondrion membrane TIM translocation system > phosphatase component Tim50
Punica granatum, MapMan bin assignment (PLAZA 5.0)

Identifier: 23.2.3.7
Parent bin: Protein translocation > mitochondrion > inner mitochondrion membrane TIM translocation system

Genes assigned to this bin (1):
- PGR083G0192
